# Protein biosynthesis > ribosome biogenesis > small ribosomal subunit (SSU) > SSU processome > pre-40S ribosomal subunit nuclear assembly > UtpB module > assembly factor (UTP21)

Organism: Lactuca sativa
Source: MapMan bin assignment (PLAZA 5.0)

Genes assigned to this bin (1):
- Lsat_1_v5_gn_1_27101

Identifier: 17.1.3.2.1.3.2
Parent bin: Protein biosynthesis > ribosome biogenesis > small ribosomal subunit (SSU) > SSU processome > pre-40S ribosomal subunit nuclear assembly > UtpB module
